L-leucine biosynthesis in Paragemmobacter aquarius

Class: Amino-acid biosynthesis. Proteins placed by automatic annotation (unreviewed entries).

Sub-pathway: L-leucine from 3-methyl-2-oxobutanoate
Step 1 of 4: 2-isopropylmalate synthase (EC 2.3.3.13). Genes: leuA (HYN69_13710, A0A2S0UNP1)
  3-methyl-2-oxobutanoate + acetyl-CoA + H2O = (2S)-2-isopropylmalate + CoA + H(+) [RHEA:21524]
Step 2 of 4: 3-isopropylmalate dehydratase (EC 4.2.1.33). Genes: leuC (HYN69_01310, A0A2S0UHM6), leuD (HYN69_01315, A0A2S0UHN4)
  (2R,3S)-3-isopropylmalate = (2S)-2-isopropylmalate [RHEA:32287]
Step 3 of 4: 3-isopropylmalate dehydrogenase (EC 1.1.1.85). Genes: leuB (HYN69_01350, A0A2S0UHX2)
  (2R,3S)-3-isopropylmalate + NAD(+) = 4-methyl-2-oxopentanoate + CO2 + NADH [RHEA:32271]
Step 4 of 4: branched-chain-amino-acid transaminase (EC 2.6.1.42). Genes: ilvE (HYN69_17035, A0A2S0UQ79)
  L-leucine + 2-oxoglutarate = 4-methyl-2-oxopentanoate + L-glutamate [RHEA:18321]
  L-valine + 2-oxoglutarate = 3-methyl-2-oxobutanoate + L-glutamate [RHEA:24813]
  L-isoleucine + 2-oxoglutarate = (S)-3-methyl-2-oxopentanoate + L-glutamate [RHEA:24801]
